Organism: Litoreibacter ascidiaceicola. Proteins placed by automatic annotation (unreviewed entries).

Sub-pathway: alpha-ribazole from 5,6-dimethylbenzimidazole
Step 1 of 2: nicotinate-nucleotide--dimethylbenzimidazole phosphoribosyltransferase (EC 2.4.2.21). Genes: cobT (SAMN05444273_101541, A0A1M4TUL7)
  5,6-dimethylbenzimidazole + nicotinate beta-D-ribonucleotide = alpha-ribazole 5'-phosphate + nicotinate + H(+) [RHEA:11196]

Pathway: alpha-ribazole biosynthesis (nucleoside biosynthesis) in Litoreibacter ascidiaceicola.
